Tricarboxylic acid cycle in Ruegeria profundi

Class: Carbohydrate metabolism. Proteins placed by automatic annotation (unreviewed entries).

Sub-pathway: isocitrate from oxaloacetate
Step 1 of 2: citrate synthase (unknown stereospecificity) (EC 2.3.3.16); citrate (Si)-synthase (EC 2.3.3.1). Genes: gltA (AVO44_01210, A0A0X3U3E6)
  oxaloacetate + acetyl-CoA + H2O = citrate + CoA + H(+) [RHEA:16845]
Step 2 of 2: aconitate hydratase (EC 4.2.1.3); 2-methylisocitrate dehydratase (EC 4.2.1.99). Genes: AVO44_02500 (A0A0X3U2C3)
  citrate = D-threo-isocitrate [RHEA:10336]
  (2S,3R)-3-hydroxybutane-1,2,3-tricarboxylate = 2-methyl-cis-aconitate + H2O [RHEA:17941]

Sub-pathway: succinate from succinyl-CoA (ligase route)
Step 1 of 1: succinate--CoA ligase (ADP-forming) (EC 6.2.1.5); succinate--CoA ligase (GDP-forming) (EC 6.2.1.4). Genes: sucD (AVO44_14255, A0A0X3TRF7)
  succinate + ATP + CoA = succinyl-CoA + ADP + phosphate [RHEA:17661]
  GTP + succinate + CoA = succinyl-CoA + GDP + phosphate [RHEA:22120]
Step 1 of 1: succinate--CoA ligase (ADP-forming) (EC 6.2.1.5); succinate--CoA ligase (GDP-forming) (EC 6.2.1.4); malate--CoA ligase (EC 6.2.1.9). Genes: sucC (AVO44_14265, A0A0X3TRE6)
  succinate + ATP + CoA = succinyl-CoA + ADP + phosphate [RHEA:17661]
  GTP + succinate + CoA = succinyl-CoA + GDP + phosphate [RHEA:22120]
  (S)-malate + ATP + CoA = (S)-malyl-CoA + ADP + phosphate [RHEA:26193]

Sub-pathway: fumarate from succinate (eukaryal route)
Step 1 of 1: succinate dehydrogenase (EC 1.3.5.1). Genes: AVO44_14320 (A0A0X3TRH0), AVO44_14325 (A0A0X3TUZ1)
  a quinone + succinate = fumarate + a quinol [RHEA:40523]

Sub-pathway: (S)-malate from fumarate
Step 1 of 1: fumarate hydratase (EC 4.2.1.2). Genes: fumC (AVO44_00305, A0A0X3U1Z0)
  (S)-malate = fumarate + H2O [RHEA:12460]

Not placed at a step:
Other members. Genes: AVO44_05570 (A0A0X3U0D6)
